Organism: Cardamine hirsuta
Source: MapMan bin assignment (PLAZA 5.0)

Genes assigned to this bin (9):
CARHR243280, CARHR244360, CARHR071010, CARHR259460, CARHR084050, CARHR007700, CARHR240220, CARHR260020, CARHR106960

MapMan bin: Redox homeostasis > ascorbate-based redox regulation > ascorbate peroxidase (APX)
Identifier: 10.5.1
Parent bin: Redox homeostasis > ascorbate-based redox regulation
